EMBL GEMs Porphyrobacter neustonensis DSM 9434: Anaplerotic Reactions
Organism: Porphyrobacter neustonensis DSM 9434
7 reactions and 8 genes.
The model file names no subsystems; reactions are grouped by the subsystem or pathway that their identifiers have in BiGG, VMH, KEGG or MetaCyc, so a group may be only a fragment of its pathway.

reaction | equation | compartment | EC | gene rule | PMID
ICL: Isocitrate lyase | Isocitrate -> Glyoxylate + Succinate | cytosol | 4.1.3.1 | WP_068351959.1 | -
MALS: Malate synthase | Acetyl-CoA + Glyoxylate + H2O -> Coenzyme A + H+ + L-Malate | cytosol | 2.3.3.9 | WP_068348673.1 | -
ME2: Malic enzyme (NADP) | L-Malate + Nicotinamide adenine dinucleotide phosphate -> CO2 + Nicotinamide adenine dinucleotide phosphate - reduced + Pyruvate | cytosol | 1.1.1.40 | WP_068349970.1 | -
PPA: Inorganic diphosphatase | H2O + Diphosphate -> H+ + 2 Phosphate | cytosol | 3.6.1.1 | WP_068349315.1 or WP_068349980.1 or WP_068350634.1 | -
PPA2: Inorganic triphosphatase | H2O + Inorganic triphosphate -> H+ + Phosphate + Diphosphate | cytosol | 3.6.1.25 | WP_068349315.1 or WP_068350634.1 | -
PPC: Phosphoenolpyruvate carboxylase | CO2 + H2O + Phosphoenolpyruvate -> H+ + Oxaloacetate + Phosphate | cytosol | 4.1.1.31 | WP_068350872.1 | -
PPCK: Phosphoenolpyruvate carboxykinase | ATP + Oxaloacetate -> ADP + CO2 + Phosphoenolpyruvate | cytosol | 4.1.1.49 | WP_068351129.1 | -